Fatty acid synthesis in Enterovibrio norvegicus DSM 15893
Subsystem of EMBL GEMs Enterovibrio norvegicus DSM 15893, a genome-scale metabolic model of Enterovibrio norvegicus DSM 15893. It holds 3 reactions and 2 genes.
The model file names no subsystems; reactions are grouped by the subsystem or pathway that their identifiers have in BiGG, VMH, KEGG or MetaCyc, so a group may be only a fragment of its pathway.

1. B-ketoacyl synthetase (octadecanoate), EC 2.3.1.41
   Acetyl-CoA + 23 H+ + 8 Malonyl-CoA + 16 NADPH -> 8 CO2 + 9 CoA + 7 H2O + 16 NADP+ + Octadecanoate (n-C18:0)  (cytosol)
   Genes: BM082_RS18755 and BM082_RS22060

2. B-ketoacyl synthetase (n-C18:1)
   Acetyl-CoA + 22 H+ + 8 Malonyl-CoA + 15 NADPH -> 8 CO2 + 9 CoA + 7 H2O + 15 NADP+ + Octadecenoate (n-C18:1)  (cytosol)
   Genes: BM082_RS18755 and BM082_RS22060

3. B-ketoacyl synthetase (n-C16:1)
   Acetyl-CoA + 19 H+ + 7 Malonyl-CoA + 13 NADPH -> 7 CO2 + 8 CoA + 6 H2O + Hexadecenoate (n-C16:1) + 13 NADP+  (cytosol)
   Genes: BM082_RS18755 and BM082_RS22060